Selenocysteinyl-tRNA(Sec) biosynthesis in Beggiatoa alba B18LD

Class: Aminoacyl-tRNA biosynthesis. Proteins placed by automatic annotation (unreviewed entries).

Sub-pathway: L-seryl-tRNA(Sec) from L-serine and tRNA(Sec)
Step 1 of 1: serine--tRNA ligase (EC 6.1.1.11). Genes: serS (BegalDRAFT_2197, I3CHG4)
  tRNA(Sec) + L-serine + ATP = L-seryl-tRNA(Sec) + AMP + diphosphate + H(+) [RHEA:42580]
  tRNA(Ser) + L-serine + ATP = L-seryl-tRNA(Ser) + AMP + diphosphate + H(+) [RHEA:12292]
